Glycine and Serine Metabolism in Methylocystis bryophila S285
Subsystem of EMBL GEMs Methylocystis bryophila S285, a genome-scale metabolic model of Methylocystis bryophila S285. It holds 7 reactions and 10 genes.
The model file names no subsystems; reactions are grouped by the subsystem or pathway that their identifiers have in BiGG, VMH, KEGG or MetaCyc, so a group may be only a fragment of its pathway.

reaction | equation | compartment | EC | gene rule | PMID
Glycerate kinase | ATP + (R)-Glycerate → D-Glycerate 2-phosphate + ADP + H+ | cytosol | 2.7.1.31 | WP_085772447.1 | -
Phosphoglycerate dehydrogenase | 3-Phospho-D-glycerate + NAD+ → 3-Phosphohydroxypyruvate + H+ + NADH | cytosol | 1.1.1.95 | WP_085772952.1 or WP_085773599.1 | -
Phosphoserine transaminase | 3-Phosphohydroxypyruvate + L-Glutamate → 2-Oxoglutarate + O-Phospho-L-serine | cytosol | 2.6.1.52 | WP_085771168.1 | -
Phosphoserine phosphatase (L-serine) | H2O + O-Phospho-L-serine → Phosphate + L-Serine | cytosol | 3.1.3.3 | WP_085771165.1 | -
Glycine hydroxymethyltransferase, reversible | L-Serine + 5,6,7,8-Tetrahydrofolate ⇌ Glycine + H2O + 5,10-Methylenetetrahydrofolate | cytosol | 2.1.2.1 | WP_085770994.1 or WP_085773229.1 | -
Glycine C-acetyltransferase | Acetyl-CoA + Glycine ⇌ L-2-Amino-3-oxobutanoate + CoA | cytosol | 2.3.1.37 | WP_085771311.1 or WP_085773650.1 | -
L-serine deaminase | L-Serine → Ammonium + Pyruvate | cytosol | 4.3.1.19 | WP_085773806.1 | -